# Arginine biosynthesis - Candidatus Midichloria mitochondrii
KEGG pathway mmn00220
Organism: Candidatus Midichloria mitochondrii (Prokaryotes > Bacteria > Alphaproteobacteria > Midichloria)
The steps and any description are KEGG's general ones. This genome's genes are matched to them by orthology.
Class: Metabolism > Amino acid metabolism

Reactions
* Ammonia => L-Glutamine. ATP + L-Glutamate + Ammonia <=> ADP + Orthophosphate + L-Glutamine (R00253, EC 6.3.1.2). Catalysed by glutamine synthetase: glnA (midi_01032).
* L-Glutamate <=> Ammonia. L-Glutamate + NAD+ + H2O <=> 2-Oxoglutarate + Ammonia + NADH + H+ (R00243, EC 1.4.1.2). Catalysed by glutamate dehydrogenase: midi_00639.
* 2-Oxoglutarate => L-Glutamate. L-Aspartate + 2-Oxoglutarate <=> Oxaloacetate + L-Glutamate (R00355, EC 2.6.1.1). Catalysed by aspartate aminotransferase: aspB (midi_00871).
